L-serine biosynthesis in Thermoanaerobacter thermocopriae

Class: Amino-acid biosynthesis. Proteins placed by automatic annotation (unreviewed entries).

Sub-pathway: L-serine from 3-phospho-D-glycerate
Step 1 of 3: phosphoglycerate dehydrogenase (EC 1.1.1.95); 2-oxoglutarate reductase (EC 1.1.1.399). Genes: Thit_2266 (D3T683)
  (2R)-3-phosphoglycerate + NAD(+) = 3-phosphooxypyruvate + NADH + H(+) [RHEA:12641]
  (R)-2-hydroxyglutarate + NAD(+) = 2-oxoglutarate + NADH + H(+) [RHEA:49612]
